Adenosylcobalamin biosynthesis in Gilliamella apicola

Class: Cofactor biosynthesis. Proteins placed by automatic annotation (unreviewed entries).

Sub-pathway: precorrin-2 from uroporphyrinogen III
Step 1 of 1: uroporphyrinogen-III C-methyltransferase (EC 2.1.1.107); precorrin-2 dehydrogenase (EC 1.3.1.76); sirohydrochlorin ferrochelatase (EC 4.99.1.4). Genes: cobA (DKK70_01555, A0A2V4EBK9)
  uroporphyrinogen III + 2 S-adenosyl-L-methionine = precorrin-2 + 2 S-adenosyl-L-homocysteine + H(+) [RHEA:32459]
  precorrin-2 + NAD(+) = sirohydrochlorin + NADH + 2 H(+) [RHEA:15613]
  siroheme + 2 H(+) = sirohydrochlorin + Fe(2+) [RHEA:24360]
